L-ascorbate biosynthesis in Gottfriedia solisilvae

Class: Cofactor biosynthesis. Proteins placed by automatic annotation (unreviewed entries).

Other members. Genes: GCM10007380_15840 (A0A8J3AME4)
